Pathway: Biotin metabolism - Acinetobacter oleivorans
KEGG pathway acd00780
Organism: Acinetobacter oleivorans (Prokaryotes > Bacteria > other Gammaproteobacteria > Acinetobacter)
Derived from the reference map by orthology, which does not show that the pathway is active here.
Class: Metabolism > Metabolism of cofactors and vitamins

Biotin (vitamin H or vitamin B7) is the essential cofactor of biotin-dependent carboxylases, such as pyruvate carboxylase and acetyl-CoA carboxylase. Mammals cannot synthesize biotin, while in bacteria, fungi, and plants it is synthesized from pimelate thioester through different pathways. In E. coli and many organisms, pimelate thioester is derived from malonyl-ACP. The pathway starts with the methylation to malonyl-ACP methyl ester, followed by the fatty acid chain elongation cycle to form pimeloyl-ACP methyl ester, which is then demethylated to form pimeloyl-ACP. Pimeloyl-ACP is converted to biotin through the final four steps in the biotin bicyclic ring assembly, which are conserved among biotin-producing organisms. In B. subtilis, biotin is derived from pimeloyl-ACP formed by oxidative cleavage of long-chain acyl-ACPs. Some bacteria synthesize biotin from pimeloyl-CoA derived from pimelate. Biotin is covalently attached to biotin-dependent carboxylase by biotin protein ligase, also known as holocarboxylase synthase in mammals, to form an active holocarboxylase. After degradation of the biotinylated carboxylase into biocytin, it is further degraded by biotinidase to release free biotin, which is recycled in holocarboxylase synthesis. Biotin is catabolized by beta-oxidation of the valeric acid side chain or oxidation of sulfur in the heterocyclic ring.

Pimeloyl-ACP biosynthesis, BioC-BioH pathway, malonyl-ACP => pimeloyl-ACP (module M00572, complete in this genome)
(1) Malonyl-[acyl-carrier protein] => Malonyl-[acp] methyl ester. S-Adenosyl-L-methionine + Malonyl-[acyl-carrier protein] <=> S-Adenosyl-L-homocysteine + Malonyl-[acp] methyl ester (R09543, EC 2.1.1.197). Catalysed by malonyl-CoA O-methyltransferase: AOLE_15625.
(2) Malonyl-[acp] methyl ester => 3-Ketoglutaryl-[acp] methyl ester. Malonyl-[acp] methyl ester + Malonyl-[acyl-carrier protein] <=> 3-Ketoglutaryl-[acp] methyl ester + CO2 + Acyl-carrier protein (R10115, EC 2.3.1.179, 2.3.1.41). Catalysed by 3-oxoacyl-[acyl-carrier-protein] synthase I: AOLE_16820, AOLE_15395; 3-oxoacyl-[acyl-carrier-protein] synthase II: AOLE_16805.
(3) 3-Ketoglutaryl-[acp] methyl ester => 3-Hydroxyglutaryl-[acp] methyl ester. 3-Ketoglutaryl-[acp] methyl ester + NADPH + H+ <=> 3-Hydroxyglutaryl-[acp] methyl ester + NADP+ (R10116, EC 1.1.1.100). Catalysed by 3-oxoacyl-[acyl-carrier protein] reductase: AOLE_08550, fabG (AOLE_06920), AOLE_15575, AOLE_16810, AOLE_11635, AOLE_12545.
(4) 3-Hydroxyglutaryl-[acp] methyl ester => Enoylglutaryl-[acp] methyl ester. 3-Hydroxyglutaryl-[acp] methyl ester <=> Enoylglutaryl-[acp] methyl ester + H2O (R10117, EC 4.2.1.59). Catalysed by 3-hydroxyacyl-[acyl-carrier-protein] dehydratase: fabZ (AOLE_07355).
(5) Enoylglutaryl-[acp] methyl ester => Glutaryl-[acp] methyl ester. Enoylglutaryl-[acp] methyl ester + NADPH + H+ <=> Glutaryl-[acp] methyl ester + NADP+ (R10118, EC 1.3.1.10). Catalysed by enoyl-[acyl-carrier protein] reductase I: AOLE_16760.
(6) Glutaryl-[acp] methyl ester => 3-Ketopimeloyl-[acp] methyl ester. Glutaryl-[acp] methyl ester + Malonyl-[acyl-carrier protein] <=> 3-Ketopimeloyl-[acp] methyl ester + CO2 + Acyl-carrier protein (R10119, EC 2.3.1.179, 2.3.1.41). Catalysed by 3-oxoacyl-[acyl-carrier-protein] synthase I: AOLE_16820, AOLE_15395; 3-oxoacyl-[acyl-carrier-protein] synthase II: AOLE_16805.
(7) 3-Ketopimeloyl-[acp] methyl ester => 3-Hydroxypimeloyl-[acp] methyl ester. 3-Ketopimeloyl-[acp] methyl ester + NADPH + H+ <=> 3-Hydroxypimeloyl-[acp] methyl ester + NADP+ (R10120, EC 1.1.1.100). Catalysed by 3-oxoacyl-[acyl-carrier protein] reductase: AOLE_08550, fabG, AOLE_15575, AOLE_16810, AOLE_11635, AOLE_12545.
(8) 3-Hydroxypimeloyl-[acp] methyl ester => Enoylpimeloyl-[acp] methyl ester. 3-Hydroxypimeloyl-[acp] methyl ester <=> Enoylpimeloyl-[acp] methyl ester + H2O (R10121, EC 4.2.1.59). Catalysed by 3-hydroxyacyl-[acyl-carrier-protein] dehydratase: fabZ.
(9) Enoylpimeloyl-[acp] methyl ester => Pimeloyl-[acyl-carrier protein] methyl ester. Enoylpimeloyl-[acp] methyl ester + NADPH + H+ <=> Pimeloyl-[acyl-carrier protein] methyl ester + NADP+ (R10122, EC 1.3.1.10). Catalysed by enoyl-[acyl-carrier protein] reductase I: AOLE_16760.
(10) Pimeloyl-[acyl-carrier protein] methyl ester => Pimeloyl-[acyl-carrier protein]. Pimeloyl-[acyl-carrier protein] methyl ester + H2O <=> Pimeloyl-[acyl-carrier protein] + Methanol (R09725, EC 3.1.1.85). Catalysed by pimeloyl-[acyl-carrier protein] methyl ester esterase: AOLE_15640.

Biotin biosynthesis, pimeloyl-ACP/CoA => biotin (module M00123, complete in this genome)
(1) Pimeloyl-[acyl-carrier protein] => 8-Amino-7-oxononanoate. Pimeloyl-[acyl-carrier protein] + L-Alanine <=> 8-Amino-7-oxononanoate + Acyl-carrier protein + CO2 (R10124, EC 2.3.1.47). Catalysed by 8-amino-7-oxononanoate synthase: AOLE_15630.
(2) New starting compound: Pimeloyl-CoA => 8-Amino-7-oxononanoate. Pimeloyl-CoA + L-Alanine <=> 8-Amino-7-oxononanoate + CoA + CO2 (R03210, EC 2.3.1.47). Catalysed by 8-amino-7-oxononanoate synthase: AOLE_15630.
(3) 8-Amino-7-oxononanoate => 7,8-Diaminononanoate. S-Adenosyl-L-methionine + 8-Amino-7-oxononanoate <=> S-Adenosyl-4-methylthio-2-oxobutanoate + 7,8-Diaminononanoate (R03231, EC 2.6.1.62). Catalysed by adenosylmethionine---8-amino-7-oxononanoate aminotransferase: AOLE_15635.
(4) 7,8-Diaminononanoate => Dethiobiotin. ATP + 7,8-Diaminononanoate + CO2 <=> ADP + Orthophosphate + Dethiobiotin (R03182, EC 6.3.3.3). Catalysed by dethiobiotin synthetase: bioD (AOLE_15620).
(5) Dethiobiotin => Biotin. Dethiobiotin + Sulfur donor + 2 S-Adenosyl-L-methionine + 2 e- + 2 H+ <=> Biotin + 2 L-Methionine + 2 5'-Deoxyadenosine (R01078, EC 2.8.1.6). Catalysed by biotin synthase: AOLE_11100.

Further reactions
- 8-Amino-7-(carboxyamino)nonanoate => Dethiobiotin. 8-Amino-7-(carboxyamino)nonanoate + ATP <=> Dethiobiotin + ADP + Orthophosphate (R12934, EC 6.3.3.3). Catalysed by dethiobiotin synthetase: bioD.
- Biotin => Biotinyl-5'-AMP. ATP + Biotin <=> Diphosphate + Biotinyl-5'-AMP (R01074, EC 6.3.4.15). Catalysed by BirA family transcriptional regulator, biotin operon repressor / biotin---[acetyl-CoA-carboxylase] ligase: AOLE_15690.
- Biotinyl-5'-AMP => Holo-[carboxylase]. Biotinyl-5'-AMP + Apo-[carboxylase] <=> AMP + Holo-[carboxylase] (R05145, EC 6.3.4.15). Catalysed by BirA family transcriptional regulator, biotin operon repressor / biotin---[acetyl-CoA-carboxylase] ligase: AOLE_15690.

Modules complete in this genome
- Biotin biosynthesis, pimeloyl-ACP/CoA => biotin (M00123)
- Pimeloyl-ACP biosynthesis, BioC-BioH pathway, malonyl-ACP => pimeloyl-ACP (M00572)
